Organism: Chlamydomonas incerta. Proteins placed by automatic annotation (unreviewed entries).

Member: 15-cis-phytoene desaturase (EC 1.3.5.5). Genes: HXX76_000545 (A0A836B2T7)
  2 a plastoquinone + 15-cis-phytoene = 9,9',15-tri-cis-zeta-carotene + 2 a plastoquinol [RHEA:30287]
Member: 9,9'-di-cis-zeta-carotene desaturase (EC 1.3.5.6). Genes: HXX76_003996 (A0A835T988)
  9,9'-di-cis-zeta-carotene + 2 a quinone = 7,7',9,9'-tetra-cis-lycopene + 2 a quinol [RHEA:30955]
Member: prolycopene isomerase (EC 5.2.1.13). Genes: HXX76_003263 (A0A835TMJ9)
  7,7',9,9'-tetra-cis-lycopene = all-trans-lycopene [RHEA:30971]

Pathway: lycopene biosynthesis (carotenoid biosynthesis) in Chlamydomonas incerta.
